Pathway: Alanine, aspartate and glutamate metabolism - Mycoplasma ovis
KEGG pathway mov00250
Organism: Mycoplasma ovis (Prokaryotes > Bacteria > Mycoplasmatota > Mycoplasma)
The steps and any description are KEGG's general ones. This genome's genes are matched to them by orthology.
Only part of this genome's gene assignments is listed here.
Class: Metabolism > Amino acid metabolism

Reactions
L-Aspartate => N6-(1,2-Dicarboxyethyl)-AMP. GTP + IMP + L-Aspartate <=> GDP + Orthophosphate + N6-(1,2-Dicarboxyethyl)-AMP (R01135, EC 6.3.4.4). Catalysed by adenylosuccinate synthase: OVS_00980.
N6-(1,2-Dicarboxyethyl)-AMP => Fumarate. N6-(1,2-Dicarboxyethyl)-AMP <=> Fumarate + AMP (R01083, EC 4.3.2.2). Catalysed by adenylosuccinate lyase: OVS_01880.
